# Lysine degradation - Acidihalobacter ferrooxydans
KEGG pathway afy00310
Organism: Acidihalobacter ferrooxydans (Prokaryotes > Bacteria > other Gammaproteobacteria > Acidihalobacter)
Genes are placed on KEGG's reference pathway by orthology. The organism may not use every step.
Class: Metabolism > Amino acid metabolism

[Reactions]
* 5-Oxopentanoate <=> Glutarate. 5-Oxopentanoate + NAD+ + H2O <=> Glutarate + NADH + H+ (R02401, EC 1.2.1.20). Catalysed by succinate-semialdehyde dehydrogenase / glutarate-semialdehyde dehydrogenase: BW247_00645.
* L-Lysine <=> D-Lysine (R00460, EC 5.1.1.10). Catalysed by amino-acid racemase: BW247_00290.
* D-Lysine <=> 6-Amino-2-oxohexanoate (R13034). Catalysed by D-lysine oxidase: BW247_13900.
* [Dihydrolipoyllysine-residue succinyltransferase] S-glutaryldihydrolipoyllysine => Glutaryl-CoA. Glutaryl-CoA + Enzyme N6-(dihydrolipoyl)lysine <=> CoA + [Dihydrolipoyllysine-residue succinyltransferase] S-glutaryldihydrolipoyllysine (R02571, EC 2.3.1.61). Catalysed by 2-oxoglutarate dehydrogenase E2 component (dihydrolipoamide succinyltransferase): BW247_15635.
* Enzyme N6-(dihydrolipoyl)lysine => Enzyme N6-(lipoyl)lysine. Enzyme N6-(dihydrolipoyl)lysine + NAD+ <=> Enzyme N6-(lipoyl)lysine + NADH + H+ (R07618, EC 1.8.1.4). Catalysed by dihydrolipoyl dehydrogenase: BW247_04555, BW247_12480, BW247_13200, BW247_14855, BW247_15640.
* D-Lysine <=> 6-Amino-2-oxohexanoate. D-Lysine + 2-Oxo acid <=> 6-Amino-2-oxohexanoate + D-Amino acid (R02851, EC 2.6.1.21). Catalysed by D-alanine transaminase: BW247_14265.
